Hedgehog signaling pathway - fly - Sarcophilus harrisii (Tasmanian devil)
KEGG pathway shr04341
Organism: Sarcophilus harrisii (Tasmanian devil) (Eukaryotes > Animals > Mammals > other Metatheria)
Genes are placed on KEGG's reference pathway by orthology. The organism may not use every step.
Class: Environmental Information Processing > Signal transduction

Hedgehog (Hh) signaling plays essential roles in embryonic development and adult tissue homeostasis. It is first elucidated by genetic studies in Drosophila and the core of the Hh signaling pathway is conserved in evolution. The Hh signaling components include an important complex composed of Cos2, Fu, SuFu and Ci. In the absence of Hh, Ptc inhibits Smo and the complex promotes the formation of the Ci's repressor form CiR. In the presentation of Hh, binding Hh to Ptc relieves Smo repression, which results in Ci's activation and then the increased transcription of Hh target genes in the nucleus.

Interactions and regulation (reference wiring, genes placed by orthology)
* Key: -> activation, -| inhibition, => induced expression, =| repressed expression, --- binding, -+- dissociation, ..> indirect effect, -/- lost interaction, ... state change.
* PTCH1 -| SMO
* SMURF1 -> PTCH1
* STK36 -| SUFU
* GRK5/GRK6/GRK4 -> SMO (phosphorylation)
* PRKACA group (PRKACA, PRKACB, 100913731 [PKA], 100929360 [PKA]) -> SMO (phosphorylation)
* CSNK1A1 group (CSNK1A1, CSNK1G1, CSNK1G2, CSNK1E, 100919354 [CSNK1A], 100924173 [CSNK1A], 105751130 [CSNK1A]) -> SMO (phosphorylation)

Genes
* GSK3B (100920192): glycogen synthase kinase-3 beta isoform X1 [K03083; EC 2.7.11.26]
* SKP1 (100927300): S-phase kinase-associated protein 1 [K03094]
* CUL1 (100926417): cullin-1 [K03347]
* FBXW11 (100923383): F-box/WD repeat-containing protein 11 isoform X1 [K03362]
* BTRC (100925642): F-box/WD repeat-containing protein 1A isoform X4 [K03362]
* RBX1 (100918404): E3 ubiquitin-protein ligase RBX1 [K03868; EC 2.3.2.32]
* CUL3 (100921250): cullin-3 [K03869]
* 100913731: cAMP-dependent protein kinase catalytic subunit alpha-like [K04345; EC 2.7.11.11]
* PRKACA (100915481): cAMP-dependent protein kinase catalytic subunit alpha [K04345; EC 2.7.11.11]
* 100929360: cAMP-dependent protein kinase catalytic subunit alpha [K04345; EC 2.7.11.11]
* PRKACB (100934183): cAMP-dependent protein kinase catalytic subunit beta isoform X2 [K04345; EC 2.7.11.11]
* BMP4 (100916609): bone morphogenetic protein 4 [K04662]
* SMURF1 (100924021): E3 ubiquitin-protein ligase SMURF1 isoform X1 [K04678; EC 2.3.2.26]
* PTCH1 (100934585): protein patched homolog 1 isoform X1 [K06225]
* SMO (100935413): smoothened homolog [K06226]
* STK36 (100918542): serine/threonine-protein kinase 36 isoform X1 [K06228; EC 2.7.11.1]
* SUFU (100922414): suppressor of fused homolog isoform X2 [K06229]
* GRK5 (100915281): G protein-coupled receptor kinase 5 isoform X2 [K08291; EC 2.7.11.16]
* GRK6 (100921906): G protein-coupled receptor kinase 6 isoform X3 [K08291; EC 2.7.11.16]
* GRK4 (100931079): G protein-coupled receptor kinase 4 isoform X1 [K08291; EC 2.7.11.16]
* CSNK1A1 (100915381): casein kinase I isoform X1 [K08957; EC 2.7.11.1]
* 100919354: casein kinase I-like [K08957; EC 2.7.11.1]
* 100924173: casein kinase I-like [K08957; EC 2.7.11.1]
* 105751130: LOW QUALITY PROTEIN: casein kinase I [K08957; EC 2.7.11.1]
* CSNK1G1 (100913453): casein kinase I isoform X1 [K08958; EC 2.7.11.1]
* CSNK1G2 (100916268): casein kinase I isoform X1 [K08958; EC 2.7.11.1]
* CSNK1E (100915794): casein kinase I isoform X1 [K08960; EC 2.7.11.1]
* EN2 (100924243): homeobox protein engrailed-2 [K09319]
* EN1 (100927407): homeobox protein engrailed-1 [K09319]
* SPOP (100922651): speckle-type POZ protein [K10523]
* SPOPL (100935120): speckle-type POZ protein-like [K10523]
* HHAT (100925350): protein-cysteine N-palmitoyltransferase HHAT [K24678; EC 2.3.1.-]
* DISP1 (100919332): protein dispatched homolog 1 [K24680]
